Organism: Catharanthus roseus
Source: CroseusCyc enzyme list, placed on PMN pathways by enzyme name (computationally predicted pathway/genome database)

Steps:
1. geranyl diphosphate + H2O => geraniol + diphosphate (EC 4.2.3.-)
   enzyme: geraniol synthase, encoded by CRO_119458
2. NADP+ + geraniol => H+ + NADPH + geranial (EC 1.1.1.183)
   enzyme: geraniol dehydrogenase, encoded by CRO_107879, CRO_128047, CRO_113649
3. geranial <=> neral (spontaneous)

Genes (4): CRO_119458, CRO_107879, CRO_128047, CRO_113649

The pathway described above is: geraniol and geranial biosynthesis

Identifier: PWY-5829
Synonyms: citral biosynthesis
Pathway class: Monoterpenoid Biosynthesis
Linked pathways: geraniol -> geranyl acetate biosynthesis; geranyl diphosphate -> geranyl diphosphate biosynthesis
Expected taxonomic range: Viridiplantae
Expected taxonomic range: Viridiplantae
References: PMID 17683737, 15184006, 15680986, 20438135, 12481088, 17187833, 17230350, 14657409, 15680985, 16150417, 17592476

Summary (from the reference record of this pathway):
Natural essential oils contain monoterpenes as one of their major constituents. The oil accumulates in glands found in leaves, petals and trichomes, and geraniol is an acyclic monoterpene alcohol that is found in the essential oils of Cymbopogon citratus lemon grass [PMID 17230350], Zingiber officinale ginger [PMID 11743782] and Ocimum basilicum basil [PMID 14657409]. It is also emitted from flowers of many plant species with an intense rose scent. In the camphor tree Cinnamomum tenuipile the leaves accumulate almost 86-98% geraniol in their essential oil [PMID 15680985]. geraniol decreases the acitivity of a key polyamine biosynthesis enzyme, ornithine decarboxylase which is enhanced during cancer growth. The antiproliferative properties of geraniol are based on its inhibitory effect on polyamine metabolism. The oxidation products of geraniol, geranial and neral are often found together,this mixture is also called citral which imparts the characteristic 'lemon' flavor to the oils. Citral is a valuable flavor and scent regent used extensively in food and perfume industry [PMID 16150417], geraniol is also the key precursor of nerol, citronellol and their esters. Many plant enzymes that participate in the biosynthetic pathways of oil compounds have been characterized. geraniol is synthesized from geranyl diphosphate and geraniol synthase (GES) enzyme catalyzing this conversion has been isolated from many species. The flavor and aroma of Solanum lycopersicum has been modified by metabolic engineering of the basil GES gene under the control of the tomato ripening specific polygalactouronase promoter and successfully increased the monoterpene content [PMID 17592476].
